Selenocompound metabolism - Cylindrospermum stagnale
KEGG pathway csg00450
Organism: Cylindrospermum stagnale (Prokaryotes > Bacteria > Cyanobacteriota > Cylindrospermum)
The steps and any description are KEGG's general ones. This genome's genes are matched to them by orthology.
Class: Metabolism > Metabolism of other amino acids

[Reactions]
L-Selenocysteine => L-Alanine + Hydrogen selenide. L-Selenocysteine + Reduced acceptor <=> Hydrogen selenide + L-Alanine + Acceptor (R03599, EC 4.4.1.16). Catalysed by cysteine desulfurase / selenocysteine lyase: Cylst_6031.
Selenate => Adenylyl selenate. ATP + Selenate <=> Diphosphate + Adenylyl selenate (R04929, EC 2.7.7.4). Catalysed by sulfate adenylyltransferase: Cylst_3463.
Se-Methyl-L-selenocysteine => Methaneselenol. Se-Methyl-L-selenocysteine + H2O <=> Pyruvate + Ammonia + Methaneselenol (R09366, EC 4.4.1.1). Catalysed by cystathionine gamma-lyase: Cylst_0489.
Selenohomocysteine => L-Selenomethionine. Selenohomocysteine + 5-Methyltetrahydropteroyltri-L-glutamate <=> L-Selenomethionine + Tetrahydropteroyltri-L-glutamate (R09365, EC 2.1.1.13). Catalysed by 5-methyltetrahydrofolate--homocysteine methyltransferase: Cylst_5636.
L-Selenomethionine => Methaneselenol. L-Selenomethionine + H2O <=> Methaneselenol + Ammonia + 2-Oxobutanoate (R04770, EC 4.4.1.1). Catalysed by cystathionine gamma-lyase: Cylst_0489.
L-Selenomethionine => Selenomethionyl-tRNA(Met). ATP + L-Selenomethionine + tRNA(Met) <=> AMP + Diphosphate + Selenomethionyl-tRNA(Met) (R04773, EC 6.1.1.10). Catalysed by methionyl-tRNA synthetase: Cylst_5817.
Selenite => Hydrogen selenide. Hydrogen selenide + 3 NADP+ + 3 H2O <=> Selenite + 3 NADPH + 5 H+ (R03596, EC 1.8.1.9). Catalysed by thioredoxin reductase (NADPH): Cylst_2766.
Methylselenic acid => Methaneselenol. 2 NADPH + 2 H+ + Methylselenic acid <=> 2 NADP+ + 2 H2O + Methaneselenol (R09372, EC 1.8.1.9). Catalysed by thioredoxin reductase (NADPH): Cylst_2766.
